Transport, Outer Membrane in Methylocystis bryophila S285
Subsystem of EMBL GEMs Methylocystis bryophila S285, a genome-scale metabolic model of Methylocystis bryophila S285. It holds 15 reactions and 6 genes.
The model file names no subsystems; reactions are grouped by the subsystem or pathway that their identifiers have in BiGG, VMH, KEGG or MetaCyc, so a group may be only a fragment of its pathway.

1. 3-methylbutanoic acid transport via diffusion (extracellular to periplasm)
   3-Methylbutanoic acid [extracellular space] <=> 3-Methylbutanoic acid [periplasm]
   Genes: WP_085772169.1

2. 3OXOADPt LPAREN ex RPAREN
   3-Oxoadipate [extracellular space] <=> 3-Oxoadipate [periplasm]

3. 4-Hydroxybenzoate transport (extracellular)
   4-Hydroxybenzoate [extracellular space] <=> 4-Hydroxybenzoate [periplasm]
   Genes: WP_085772169.1

4. Benzoate transport via diffusion (extracellular to periplasm)
   Benzoate [extracellular space] <=> Benzoate [periplasm]
   Genes: WP_085772169.1

5. Cromate transport via diffusion (extracellular to periplasm)
   Chromate [extracellular space] <=> Chromate [periplasm]
   Genes: WP_085772169.1

6. Fe-enterobactin transport via ton system (extracellular)
   Fe-enterobactin [extracellular space] + H+ [periplasm] => H+ [cytosol] + Fe-enterobactin [periplasm]

7. Guanine transport via diffusion (extracellular to periplasm)
   Guanine [extracellular space] <=> Guanine [periplasm]
   Genes: WP_085772169.1

8. 4-hydroxyphenylacetate transport via diffusion (extracellular to periplasm)
   4-Hydroxyphenylacetate [extracellular space] <=> 4-Hydroxyphenylacetate [periplasm]
   Genes: WP_085770628.1

9. KDO(2)-lipid IV A transport via vector (periplasm to extracellular)
   KDO(2)-lipid IV(A) [periplasm] => KDO(2)-lipid IV(A) [extracellular space]

10. Oxalate:Formate antiporter (extracellular to periplasm)
   Oxalate [extracellular space] <=> Oxalate [periplasm]
   Genes: WP_085772169.1

11. Toluene  outer membrane porin transport
   Toluene [extracellular space] <=> Toluene [periplasm]
   Genes: WP_085772169.1

12. Novobiocin transport via diffusion (extracellular to periplasm)
   Novobiocin [extracellular space] <=> Novobiocin [periplasm]
   Genes: none (spontaneous)

13. Novobiocin transport via TolC system
   H+ [periplasm] + Novobiocin [periplasm] => H+ [cytosol] + Novobiocin [extracellular space]
   Genes: (WP_085769867.1 and WP_085772112.1 and WP_085773524.1) or (WP_085772111.1 and WP_085772112.1 and WP_085773524.1)

14. Rifampin transport via diffusion (extracellular to periplasm)
   Rifampin [extracellular space] <=> Rifampin [periplasm]
   Genes: none (spontaneous)

15. Rifampin transport via TolC system
   H+ [periplasm] + Rifampin [periplasm] => H+ [cytosol] + Rifampin [extracellular space]
   Genes: (WP_085769867.1 and WP_085772112.1 and WP_085773524.1) or (WP_085772111.1 and WP_085772112.1 and WP_085773524.1)

Genes: WP_085772169.1, WP_085770628.1, WP_085769867.1, WP_085772112.1, WP_085773524.1, WP_085772111.1